One subsystem of Gut microbiome atlas model msp_1582, a genome-scale metabolic model of unclassified Butyricimonas (metagenomic species pangenome msp_1582): 6 reactions.
The model file names no subsystems; reactions are grouped by the subsystem or pathway that their identifiers have in BiGG, VMH, KEGG or MetaCyc, so a group may be only a fragment of its pathway.

- L-Lysine <-> L-beta-Lysine in the cytosol. L-Lysine 2,3-aminomutase (EC 5.4.3.2), no gene assigned.
- L-beta-Lysine <-> (3S,5S)-3,5-Diaminocaproate in the cytosol. (3S)-3,6-Diaminohexanoate 5,6-aminomutase (EC 5.4.3.3), no gene assigned.
- Butyryl-CoA + Acetoacetate <-> Butyrate + Acetoacetyl-CoA in the cytosol. Butanoyl-CoA:acetoacetate CoA-transferase (EC 2.8.3.9), no gene assigned.
- H2O + NAD + 4-Trimethylammoniobutanal -> NADH + 2 H+ + gamma-butyrobetaine in the cytosol. 4-Trimethylammoniobutanal:NAD+ 1-oxidoreductase (EC 1.2.1.3, 1.2.1.47), no gene assigned.
- Glycine + 4-Trimethylammoniobutanal <-> 3-Hydroxy-N6,N6,N6-trimethyl-L-lysine in the cytosol. 5,10-Methylenetetrahydrofolate:glycine hydroxymethyltransferase (EC 2.1.2.1, 4.1.2.-), no gene assigned.
- NADH + NH3 + H+ + (S)-5-Amino-3-oxohexanoate -> H2O + NAD + (3S,5S)-3,5-Diaminocaproate in the cytosol. L-erythro-3,5-diaminohexanoate:NAD+ oxidoreductase (deaminating) (EC 1.4.1.11), no gene assigned.

Subsystem: Lysine degradation